# O-Antigen nucleotide sugar biosynthesis - Chloracidobacterium validum
KEGG pathway cvl00541
Organism: Chloracidobacterium validum (Prokaryotes > Bacteria > Acidobacteriota > Chloracidobacterium)
The steps and any description are KEGG's general ones. This genome's genes are matched to them by orthology.
Class: Metabolism > Glycan biosynthesis and metabolism

CMP-KDO biosynthesis, ribulose-5P => CMP-KDO (module M00063, complete in this genome):
1) D-Ribulose 5-phosphate <=> D-Arabinose 5-phosphate. D-Arabinose 5-phosphate <=> D-Ribulose 5-phosphate (R01530, EC 5.3.1.13). Catalysed by arabinose-5-phosphate isomerase: J8C06_07205.
2) D-Arabinose 5-phosphate => 3-Deoxy-D-manno-octulosonate 8-phosphate. 3-Deoxy-D-manno-octulosonate 8-phosphate + Orthophosphate <=> Phosphoenolpyruvate + D-Arabinose 5-phosphate + H2O (R03254, EC 2.5.1.55). Catalysed by 2-dehydro-3-deoxyphosphooctonate aldolase (KDO 8-P synthase): kdsA (J8C06_05190).
3) 3-Deoxy-D-manno-octulosonate 8-phosphate => 3-Deoxy-D-manno-octulosonate. 3-Deoxy-D-manno-octulosonate 8-phosphate + H2O <=> 3-Deoxy-D-manno-octulosonate + Orthophosphate (R03350, EC 3.1.3.45). Catalysed by 3-deoxy-D-manno-octulosonate 8-phosphate phosphatase (KDO 8-P phosphatase): J8C06_12210.
4) 3-Deoxy-D-manno-octulosonate => CMP-3-deoxy-D-manno-octulosonate. CTP + 3-Deoxy-D-manno-octulosonate <=> Diphosphate + CMP-3-deoxy-D-manno-octulosonate (R03351, EC 2.7.7.38). Catalysed by 3-deoxy-manno-octulosonate cytidylyltransferase (CMP-KDO synthetase): kdsB (J8C06_11855).

dTDP-L-Rha biosynthesis, Glc-1P => dTDP-L-Rha (module M00793, complete in this genome):
1) D-Glucose 1-phosphate => dTDP-glucose. dTTP + D-Glucose 1-phosphate <=> Diphosphate + dTDP-glucose (R02328, EC 2.7.7.24). Catalysed by glucose-1-phosphate thymidylyltransferase: J8C06_06655.
2) dTDP-glucose => dTDP-4-oxo-6-deoxy-D-glucose. dTDP-glucose <=> dTDP-4-oxo-6-deoxy-D-glucose + H2O (R06513, EC 4.2.1.46). Catalysed by dTDP-glucose 4,6-dehydratase: J8C06_04135, rfbB (J8C06_04375).
3) dTDP-4-oxo-6-deoxy-D-glucose <=> dTDP-4-dehydro-beta-L-rhamnose (R06514, EC 5.1.3.13). Catalysed by dTDP-4-dehydrorhamnose 3,5-epimerase: rfbC (J8C06_06650), J8C06_14965.
4) dTDP-4-dehydro-beta-L-rhamnose => dTDP-L-rhamnose. dTDP-L-rhamnose + NADP+ <=> dTDP-4-dehydro-beta-L-rhamnose + NADPH + H+ (R02777, EC 1.1.1.133). Catalysed by dTDP-4-dehydrorhamnose reductase: rfbD (J8C06_06960).

GDP-L-Fuc biosynthesis, GDP-Man => GDP-L-Fuc (module M01016, complete in this genome):
1) GDP-mannose => GDP-4-dehydro-6-deoxy-D-mannose. GDP-mannose <=> GDP-4-dehydro-6-deoxy-D-mannose + H2O (R00888, EC 4.2.1.47). Catalysed by GDPmannose 4,6-dehydratase: gmd (J8C06_11020).
2) GDP-4-dehydro-6-deoxy-D-mannose => GDP-L-fucose. GDP-L-fucose + NADP+ <=> GDP-4-dehydro-6-deoxy-D-mannose + NADPH + H+ (R05692, EC 1.1.1.271). Catalysed by GDP-L-fucose synthase: J8C06_11025.

ADP-LDmanHep biosynthesis, sedoheptulose-7P => ADP-LDmanHep (module M00064, partly present):
1) Sedoheptulose 7-phosphate <=> D-glycero-beta-D-manno-Heptose 7-phosphate (R05645, EC 5.3.1.28). Catalysed by D-sedoheptulose 7-phosphate isomerase: J8C06_04190.
2) D-glycero-beta-D-manno-Heptose 7-phosphate => D-glycero-beta-D-manno-Heptose 1,7-bisphosphate. ATP + D-glycero-beta-D-manno-Heptose 7-phosphate <=> ADP + D-glycero-beta-D-manno-Heptose 1,7-bisphosphate (R05646, EC 2.7.1.167). Catalysed by D-glycero-beta-D-manno-heptose-7-phosphate kinase: rfaE1 (J8C06_00535), J8C06_10565.
3) D-glycero-beta-D-manno-Heptose 1,7-bisphosphate => D-glycero-beta-D-manno-Heptose 1-phosphate. D-glycero-beta-D-manno-Heptose 1,7-bisphosphate + H2O <=> D-glycero-beta-D-manno-Heptose 1-phosphate + Orthophosphate (R05647, EC 3.1.3.82). Catalysed by D-glycero-D-manno-heptose 1,7-bisphosphate phosphatase: J8C06_01485.
4) D-glycero-beta-D-manno-Heptose 1-phosphate => ADP-D-glycero-beta-D-manno-heptose. ATP + D-glycero-beta-D-manno-Heptose 1-phosphate <=> Diphosphate + ADP-D-glycero-beta-D-manno-heptose (R05644, EC 2.7.7.70). Catalysed by D-glycero-beta-D-manno-heptose 1-phosphate adenylyltransferase: rfaE2 (J8C06_02785), rfaE2 (J8C06_07935).
5) ADP-D-glycero-beta-D-manno-heptose => ADP-L-glycero-beta-D-manno-heptose. Reaction R05176. No gene is listed for this step.

GDP-DDmanHep biosynthesis, sedoheptulose-7P => GDP-DDmanHep (module M01028, partly present):
1) Sedoheptulose 7-phosphate <=> D-glycero-alpha-D-manno-Heptose 7-phosphate (R09769, EC 5.3.1.28). Catalysed by D-sedoheptulose 7-phosphate isomerase: J8C06_04190.
2) D-glycero-alpha-D-manno-Heptose 7-phosphate => D-glycero-alpha-D-manno-Heptose 1,7-bisphosphate. D-glycero-alpha-D-manno-Heptose 7-phosphate + ATP <=> D-glycero-alpha-D-manno-Heptose 1,7-bisphosphate + ADP (R09770, EC 2.7.1.168). Catalysed by D-glycero-alpha-D-manno-heptose-7-phosphate kinase: J8C06_06790.
3) D-glycero-alpha-D-manno-Heptose 1,7-bisphosphate => D-glycero-alpha-D-manno-Heptose 1-phosphate. D-glycero-alpha-D-manno-Heptose 1,7-bisphosphate + H2O <=> D-glycero-alpha-D-manno-Heptose 1-phosphate + Orthophosphate (R09771, EC 3.1.3.83). Catalysed by D-glycero-D-manno-heptose 1,7-bisphosphate phosphatase: J8C06_01485.
4) D-glycero-alpha-D-manno-Heptose 1-phosphate => GDP-D-glycero-alpha-D-manno-heptose. Reaction R09772. No gene is listed for this step.

Further reactions:
* UDP-glucose => UDP-glucuronate. UDP-glucose + H2O + 2 NAD+ <=> UDP-glucuronate + 2 NADH + 2 H+ (R00286, EC 1.1.1.22). Catalysed by UDPglucose 6-dehydrogenase: J8C06_07210.
* D-Glucose 1-phosphate <=> CDP-glucose. CTP + D-Glucose 1-phosphate <=> Diphosphate + CDP-glucose (R00956, EC 2.7.7.33). Catalysed by glucose-1-phosphate cytidylyltransferase: rfbF (J8C06_14955).
* CDP-3,6-dideoxy-D-glucose <=> CDP-3,6-dideoxy-D-mannose (R04266, EC 5.1.3.10). Catalysed by CDP-paratose 2-epimerase: J8C06_14820, J8C06_14825.
* UDP-N-acetyl-alpha-D-glucosamine => UDP-N-acetyl-2-amino-2-deoxy-D-glucuronate. UDP-N-acetyl-alpha-D-glucosamine + 2 NAD+ + H2O <=> UDP-N-acetyl-2-amino-2-deoxy-D-glucuronate + 2 NADH + 2 H+ (R00421, EC 1.1.1.136). Catalysed by UDP-N-acetyl-D-glucosamine dehydrogenase: J8C06_12660.
* UDP-N-acetyl-alpha-D-glucosamine <=> UDP-N-acetyl-D-mannosamine (R00420, EC 5.1.3.14). Catalysed by UDP-N-acetylglucosamine 2-epimerase (non-hydrolysing): wecB (J8C06_10540).
* D-Mannose 1-phosphate <=> GDP-mannose. GTP + D-Mannose 1-phosphate <=> Diphosphate + GDP-mannose (R00885, EC 2.7.7.13). Catalysed by mannose-1-phosphate guanylyltransferase: J8C06_05435, J8C06_07615.
* D-Glucose 1-phosphate <=> UDP-glucose. UTP + D-Glucose 1-phosphate <=> Diphosphate + UDP-glucose (R00289, EC 2.7.7.9). Catalysed by UTP--glucose-1-phosphate uridylyltransferase: galU (J8C06_05970).
* N-Acetyl-alpha-D-glucosamine 1-phosphate => UDP-N-acetyl-alpha-D-glucosamine. UTP + N-Acetyl-alpha-D-glucosamine 1-phosphate <=> Diphosphate + UDP-N-acetyl-alpha-D-glucosamine (R00416, EC 2.7.7.23). Catalysed by bifunctional UDP-N-acetylglucosamine pyrophosphorylase / glucosamine-1-phosphate N-acetyltransferase: glmU (J8C06_01730).

Modules complete in this genome:
* CMP-KDO biosynthesis, ribulose-5P => CMP-KDO (M00063)
* dTDP-L-Rha biosynthesis, Glc-1P => dTDP-L-Rha (M00793)
* GDP-L-Fuc biosynthesis, GDP-Man => GDP-L-Fuc (M01016)
